Gut microbiome atlas model msp_0829: Peptidoglycan biosynthesis
Organism: Lachnoclostridium sp. UBA2905 (metagenomic species pangenome msp_0829)
10 reactions.
The model file names no subsystems; reactions are grouped by the subsystem or pathway that their identifiers have in BiGG, VMH, KEGG or MetaCyc, so a group may be only a fragment of its pathway.

1. UDP-N-acetylmuramoyl-L-alanyl-D-glutamate:L-lysine ligase (rxn02009), EC 6.3.2.7
   ATP + L-Lysine + UDP-N-acetylmuramoyl-L-alanyl-D-glutamate → ADP + Phosphate + H+ + UDP-N-acetylmuramoyl-L-alanyl-D-glutamyl-L-lysine  (cytosol)

2. UDP-N-acetylmuramoyl-L-alanyl-D-glutamyl-L-lysine:alanyl-D-alanine (rxn03140), EC 6.3.2.10
   ATP + Ala-Ala + UDP-N-acetylmuramoyl-L-alanyl-D-glutamyl-L-lysine → ADP + Phosphate + H+ + UDP-N-acetylmuramoyl-L-alanyl-D-glutamyl-L-lysyl-D-alanyl-D-alanine  (cytosol)

3. UDP-N-acetylmuramoyl-L-alanyl-D-glutamate:L-lysine ligase (rxn02010), EC 6.3.2.7
   ATP + L-Lysine + UDP-N-acetylmuramoyl-L-alanyl-D-glutamate → ADP + Phosphate + H+ + UDP-N-acetylmuramoyl-L-alanyl-gamma-D-glutamyl-L-lysine  (cytosol)

4. UDP-N-acetylmuramoyl-L-alanyl-D-glutamyl-L-lysine:alanyl-D-alanine (rxn03141), EC 6.3.2.10
   ATP + Ala-Ala + UDP-N-acetylmuramoyl-L-alanyl-gamma-D-glutamyl-L-lysine → ADP + Phosphate + H+ + UDPMurAc(oyl-L-Ala-D-gamma-Glu-L-Lys-D-Ala-D-Ala)  (cytosol)

5. UDPMurAc(oyl-L-Ala-D-gamma-Glu-L-Lys-D-Ala-D-Ala):undecaprenyl- (rxn03903), EC 2.7.8.13
   Undecaprenylphosphate + UDPMurAc(oyl-L-Ala-D-gamma-Glu-L-Lys-D-Ala-D-Ala) ⇌ UMP + MurAc(oyl-L-Ala-D-gamma-Glu-L-Lys-D-Ala-D-Ala)-diphospho- undecaprenol  (cytosol)

6. UDPMurAc(oyl-L-Ala-D-gamma-Glu-L-Lys-D-Ala-D-Ala):undecaprenyl- (rxn03904), EC 2.7.8.13
   Undecaprenylphosphate + UDP-N-acetylmuramoyl-L-alanyl-D-glutamyl-6-carboxy-L-lysyl-D-alanyl- D-alanine ⇌ UMP + Undecaprenyl-diphospho-N-acetylmuramoyl-L-alanyl-D-glutamyl-meso-2-6-diaminopimeloyl-D-alanyl-D-alanine  (cytosol)

7. UDP-N-acetylglucosamine-N-acetylmuramyl-(pentapeptide)pyrophosphoryl-undecaprenol N-acetylglucosamine transferase (rxn03408), EC 2.4.1.227
   UDP-N-acetylglucosamine + Undecaprenyl-diphospho-N-acetylmuramoyl-L-alanyl-D-glutamyl-meso-2-6-diaminopimeloyl-D-alanyl-D-alanine ⇌ UDP + Undecaprenyl-diphospho-N-acetylmuramoyl--N-acetylglucosamine-L-ala-D-glu-meso-2-6-diaminopimeloyl-D-ala-D-ala  (cytosol)

8. UDP-N-acetylglucosamine-N-acetylmuramyl-(pentapeptide)pyrophosphoryl-undecaprenol N-acetylglucosamine transferase (rxn03933), EC 2.4.1.227
   UDP-N-acetylglucosamine + MurAc(oyl-L-Ala-D-gamma-Glu-L-Lys-D-Ala-D-Ala)-diphospho- undecaprenol ⇌ UDP + Undecaprenyl-diphospho-N-acetylmuramoyl-(N-acetylglucosamine)-L-alanyl-gamma-D-glutamyl-L-lysyl-D-alanyl-D-alanine  (cytosol)

9. Undecaprenyl-diphospho-N-acetylmuramoyl-(N-acetylglucosamine)- (rxn03407), EC 6.3.1.2
   ATP + NH3 + Undecaprenyl-diphospho-N-acetylmuramoyl-(N-acetylglucosamine)-L-alanyl-gamma-D-glutamyl-L-lysyl-D-alanyl-D-alanine → ADP + Phosphate + H+ + Undecaprenyl-diphospho-N-acetylmuramoyl-(N-acetylglucosamine)-L-alanyl-D-isoglutaminyl-L-lysyl-D-alanyl-D-alanine  (cytosol)

10. Undecaprenyl-diphosphate phosphohydrolase (rxn03901), EC 3.6.1.27
   H2O + Bactoprenyl diphosphate → Phosphate + H+ + Undecaprenylphosphate  (cytosol)